L-methionine biosynthesis via de novo pathway in Marinobacter subterrani

Class: Amino-acid biosynthesis. Proteins placed by automatic annotation (unreviewed entries).

Sub-pathway: L-homoserine from L-aspartate
Step 1 of 3: aspartate kinase (EC 2.7.2.4). Genes: Msub_10154 (A0A0J7J7U8)
  L-aspartate + ATP = 4-phospho-L-aspartate + ADP [RHEA:23776]
Step 2 of 3: aspartate-semialdehyde dehydrogenase (EC 1.2.1.11). Genes: Msub_10723 (A0A0J7J7R2)
  L-aspartate 4-semialdehyde + phosphate + NADP(+) = 4-phospho-L-aspartate + NADPH + H(+) [RHEA:24284]
Step 3 of 3: homoserine dehydrogenase (EC 1.1.1.3). Genes: Msub_11396 (A0A0J7JAJ3)
  L-homoserine + NAD(+) = L-aspartate 4-semialdehyde + NADH + H(+) [RHEA:15757]

Sub-pathway: O-succinyl-L-homoserine from L-homoserine
Step 1 of 1: homoserine O-succinyltransferase (EC 2.3.1.46). Genes: metXS (Msub_20603, A0A0J7J480)
  L-homoserine + succinyl-CoA = O-succinyl-L-homoserine + CoA [RHEA:22008]

Sub-pathway: L-homocysteine from O-succinyl-L-homoserine
Step 1 of 1. Genes: metZ (Msub_10711, A0A0J7J9E9)
  O-succinyl-L-homoserine + hydrogen sulfide = L-homocysteine + succinate [RHEA:27826]

Sub-pathway: L-methionine from L-homocysteine (MetE route)
Step 1 of 1: 5-methyltetrahydropteroyltriglutamate--homocysteine S-methyltransferase (EC 2.1.1.14). Genes: metE (Msub_20793, A0A0J7LXG9)
  5-methyltetrahydropteroyltri-L-glutamate + L-homocysteine = tetrahydropteroyltri-L-glutamate + L-methionine [RHEA:21196]

Sub-pathway: L-methionine from L-homocysteine (MetH route)
Step 1 of 1: methionine synthase (EC 2.1.1.13). Genes: Msub_10684 (A0A0J7J933)
  (6S)-5-methyl-5,6,7,8-tetrahydrofolate + L-homocysteine = (6S)-5,6,7,8-tetrahydrofolate + L-methionine [RHEA:11172]
